# Cellular respiration > glycolysis > cytosolic glycolysis > glyceraldehyde 3-phosphate dehydrogenase activities > NADP-dependent glyceraldehyde 3-phosphate dehydrogenase

Organism: Manihot esculenta
Source: MapMan bin assignment (MapMan store resource 540)

Genes assigned to this bin (2):
- LOC110603807 (NADP-dependent glyceraldehyde-3-phosphate dehydrogenase)
- LOC110600092 (NADP-dependent glyceraldehyde-3-phosphate dehydrogenase)

Identifier: 2.1.1.4.2
Parent bin: Cellular respiration > glycolysis > cytosolic glycolysis > glyceraldehyde 3-phosphate dehydrogenase activities
